Nop2
Organism: Mus musculus (translated from human by orthology)
Evidence: text mining, prediction, high-throughput screens or automatic expansion of pathway diagrams; not curated as such by hand
Identifier: A0A0N4SW16

Text-mined or predicted regulation:
- Transcription factors without a cited paper, each regulates transcription of Nop2: Ctcf, E2f1, Ets1, Foxp1, Hnf4a, Tfap2c [PAZAR, DoRothEA confidence D]